# Pantothenate and CoA biosynthesis - Paracoccus liaowanqingii
KEGG pathway plia00770
Organism: Paracoccus liaowanqingii (Prokaryotes > Bacteria > Alphaproteobacteria > Paracoccus)
Projected from a reference pathway through KEGG orthologs, so not all of it need apply to this organism.
Only part of this genome's gene assignments is listed here.
Class: Metabolism > Metabolism of cofactors and vitamins

## Coenzyme A biosynthesis, pantothenate => CoA (module M00120, complete in this genome)
(1) Pantothenate => D-4'-Phosphopantothenate. ATP + Pantothenate <=> ADP + D-4'-Phosphopantothenate (R03018, EC 2.7.1.33). Catalysed by type III pantothenate kinase: E4191_11945.
(2) D-4'-Phosphopantothenate => (R)-4'-Phosphopantothenoyl-L-cysteine. CTP + D-4'-Phosphopantothenate + L-Cysteine <=> CMP + Diphosphate + (R)-4'-Phosphopantothenoyl-L-cysteine (R04231, EC 6.3.2.5). Catalysed by phosphopantothenoylcysteine decarboxylase / phosphopantothenate---cysteine ligase: coaBC (E4191_05565).
(3) (R)-4'-Phosphopantothenoyl-L-cysteine => Pantetheine 4'-phosphate. (R)-4'-Phosphopantothenoyl-L-cysteine <=> Pantetheine 4'-phosphate + CO2 (R03269, EC 4.1.1.36). Catalysed by phosphopantothenoylcysteine decarboxylase / phosphopantothenate---cysteine ligase: coaBC.
(4) Pantetheine 4'-phosphate <=> Dephospho-CoA. ATP + Pantetheine 4'-phosphate <=> Diphosphate + Dephospho-CoA (R03035, EC 2.7.7.3). Catalysed by pantetheine-phosphate adenylyltransferase: coaD (E4191_11325).
(5) Dephospho-CoA => CoA. ATP + Dephospho-CoA <=> ADP + CoA (R00130, EC 2.7.1.24). Catalysed by dephospho-CoA kinase: coaE (E4191_14965).

## Pyrimidine degradation, uracil => beta-alanine, thymine => 3-aminoisobutanoate (module M00046, complete in this genome)
(1) Uracil <=> 5,6-Dihydrouracil. 5,6-Dihydrouracil + NAD+ <=> Uracil + NADH + H+ (R00977, EC 1.3.1.1). Catalysed by dihydropyrimidine dehydrogenase (NAD+) subunit PreT: E4191_04160; dihydropyrimidine dehydrogenase (NAD+) subunit PreA: preA (E4191_04155).
(2) 5,6-Dihydrouracil => 3-Ureidopropionate. 5,6-Dihydrouracil + H2O <=> 3-Ureidopropionate (R02269, EC 3.5.2.2). Catalysed by dihydropyrimidinase: hydA (E4191_03525), hydA (E4191_03800), hydA (E4191_07470).
(3) 3-Ureidopropionate => beta-Alanine. 3-Ureidopropionate + H2O <=> beta-Alanine + CO2 + Ammonia (R00905, EC 3.5.1.6). Catalysed by beta-ureidopropionase / N-carbamoyl-L-amino-acid hydrolase: E4191_07465.
(4) New starting compound: Thymine => (R)-5,6-Dihydrothymine. (R)-5,6-Dihydrothymine + NAD+ <=> Thymine + NADH + H+ (R11026, EC 1.3.1.1). Catalysed by dihydropyrimidine dehydrogenase (NAD+) subunit PreT: E4191_04160; dihydropyrimidine dehydrogenase (NAD+) subunit PreA: preA.
(5) (R)-5,6-Dihydrothymine => (R)-3-Ureidoisobutyrate. (R)-5,6-Dihydrothymine + H2O <=> (R)-3-Ureidoisobutyrate (R03055, EC 3.5.2.2). Catalysed by dihydropyrimidinase: hydA.
(6) (R)-3-Ureidoisobutyrate => (R)-3-Amino-2-methylpropanoate. (R)-3-Ureidoisobutyrate + H2O <=> (R)-3-Amino-2-methylpropanoate + CO2 + Ammonia (R04666, EC 3.5.1.6). Catalysed by beta-ureidopropionase / N-carbamoyl-L-amino-acid hydrolase: E4191_07465.

## Pantothenate biosynthesis, valine/L-aspartate => pantothenate (module M00119, partly present)
(1) L-Valine <=> 3-Methyl-2-oxobutanoic acid. L-Valine + 2-Oxoglutarate <=> 3-Methyl-2-oxobutanoic acid + L-Glutamate (R01214, EC 2.6.1.42). Catalysed by branched-chain amino acid aminotransferase: E4191_06350, E4191_14275, E4191_15355.
(2) 3-Methyl-2-oxobutanoic acid => 2-Dehydropantoate. 5,10-Methylenetetrahydrofolate + 3-Methyl-2-oxobutanoic acid + H2O <=> Tetrahydrofolate + 2-Dehydropantoate (R01226, EC 2.1.2.11). Catalysed by 3-methyl-2-oxobutanoate hydroxymethyltransferase: panB (E4191_12070).
(3) 2-Dehydropantoate <=> (R)-Pantoate. Reaction R02472.
(4) New starting compound: L-Aspartate => beta-Alanine. Reaction R00489.
(5) (R)-Pantoate + beta-Alanine => Pantothenate. ATP + (R)-Pantoate + beta-Alanine <=> AMP + Diphosphate + Pantothenate (R02473, EC 6.3.2.1). Catalysed by pantoate--beta-alanine ligase: E4191_12065.

## Further reactions
3-Aminopropanal => beta-Alanine. 3-Aminopropanal + NAD+ + H2O <=> beta-Alanine + NADH + H+ (R00904, EC 1.2.1.3). Catalysed by aldehyde dehydrogenase (NAD+): E4191_01375, E4191_03015, E4191_20270.
Pantetheine 4'-phosphate <=> Dephospho-CoA. Dephospho-CoA + H2O <=> Pantetheine 4'-phosphate + AMP (R03036, EC 3.6.1.9). Catalysed by nucleoside triphosphate diphosphatase: mazG (E4191_11530).
CoA + Apo-[acyl-carrier protein] => Acyl-carrier protein + Adenosine 3',5'-bisphosphate. CoA + Apo-[acyl-carrier protein] <=> Adenosine 3',5'-bisphosphate + Acyl-carrier protein (R01625, EC 2.7.8.7). Catalysed by holo-[acyl-carrier protein] synthase: E4191_01915.
Pyruvate => (S)-2-Acetolactate. (S)-2-Acetolactate + CO2 <=> 2 Pyruvate (R00226, EC 2.2.1.6). Catalysed by acetolactate synthase I/II/III large subunit: E4191_01695, E4191_12245; acetolactate synthase I/III small subunit: ilvN (E4191_12250).
(S)-2-Acetolactate => (R)-2,3-Dihydroxy-3-methylbutanoate. (R)-2,3-Dihydroxy-3-methylbutanoate + NADP+ <=> (S)-2-Acetolactate + NADPH + H+ (R04439, EC 1.1.1.86). Catalysed by ketol-acid reductoisomerase: ilvC (E4191_13820).
(R)-2,3-Dihydroxy-3-methylbutanoate => 3-Methyl-2-oxobutanoic acid. (R)-2,3-Dihydroxy-3-methylbutanoate <=> 3-Methyl-2-oxobutanoic acid + H2O (R04441, EC 4.2.1.9). Catalysed by dihydroxy-acid dehydratase: ilvD (E4191_13835).
Pantetheine => Pantetheine 4'-phosphate. ATP + Pantetheine <=> ADP + Pantetheine 4'-phosphate (R02971, EC 2.7.1.33). Catalysed by type III pantothenate kinase: E4191_11945.
N-((R)-Pantothenoyl)-L-cysteine => (R)-4'-Phosphopantothenoyl-L-cysteine. ATP + N-((R)-Pantothenoyl)-L-cysteine <=> ADP + (R)-4'-Phosphopantothenoyl-L-cysteine (R04391, EC 2.7.1.33). Catalysed by type III pantothenate kinase: E4191_11945.

## Modules complete in this genome
Valine/isoleucine biosynthesis, pyruvate => valine / 2-oxobutanoate => isoleucine (M00019)
Pyrimidine degradation, uracil => beta-alanine, thymine => 3-aminoisobutanoate (M00046)
Coenzyme A biosynthesis, pantothenate => CoA (M00120)
